L-proline biosynthesis in Maribacter arcticus

Class: Amino-acid biosynthesis. Proteins placed by automatic annotation (unreviewed entries).

Sub-pathway: L-glutamate 5-semialdehyde from L-glutamate
Step 1 of 2: glutamate 5-kinase (EC 2.7.2.11). Genes: proB (SAMN05660866_00597, A0A1T5A564), proB (SAMN05660866_03548, A0A1T5EKN6)
  L-glutamate + ATP = L-glutamyl 5-phosphate + ADP [RHEA:14877]
Step 2 of 2: glutamate-5-semialdehyde dehydrogenase (EC 1.2.1.41). Genes: proA (SAMN05660866_00596, A0A1T5A562), proA (SAMN05660866_03547, A0A1T5EKM6)
  L-glutamate 5-semialdehyde + phosphate + NADP(+) = L-glutamyl 5-phosphate + NADPH + H(+) [RHEA:19541]

Sub-pathway: L-proline from L-glutamate 5-semialdehyde
Step 1 of 1: pyrroline-5-carboxylate reductase (EC 1.5.1.2). Genes: proC (SAMN05660866_00594, A0A1T5A5Q9), proC (SAMN05660866_03549, A0A1T5EKB4)
  L-proline + NAD(+) = (S)-1-pyrroline-5-carboxylate + NADH + 2 H(+) [RHEA:14105]
  L-proline + NADP(+) = (S)-1-pyrroline-5-carboxylate + NADPH + 2 H(+) [RHEA:14109]

Not placed at a step:
Other members. Genes: SAMN05660866_01783 (A0A1T5BNE8)
